Organism: Carpinus fangiana
Source: MapMan bin assignment (PLAZA 5.0)

Galactose oxidase (1):
Cfa013915

O-acetyltransferase (1):
Cfa015599

Beta-galactosidase (15):
Cfa002960, Cfa003087, Cfa003089, Cfa003578, Cfa003590, Cfa005064, Cfa005235, Cfa006919, Cfa011332, Cfa011334, Cfa011335, Cfa013886, Cfa014949, Cfa016500, Cfa017440

Alpha-L-arabinofuranosidase activities (7):
Cfa004631, Cfa005815, Cfa006827, Cfa013832, Cfa015486, Cfa015914, Cfa019926

Glycosyltransferase (2):
Cfa000467, Cfa020585

MapMan bin: Cell wall organisation > pectin > rhamnogalacturonan I > modification and degradation
Identifier: 21.3.2.2
Parent bin: Cell wall organisation > pectin > rhamnogalacturonan I
Child terms with annotated genes: Cell wall organisation > pectin > rhamnogalacturonan I > modification and degradation > rhamnogalacturonan-I galactose oxidase (RUBY) (1); Cell wall organisation > pectin > rhamnogalacturonan I > modification and degradation > rhamnogalacturonan-I O-acetyltransferase (TBL) (1); Cell wall organisation > pectin > rhamnogalacturonan I > modification and degradation > beta-galactosidase (BGAL) (15); Cell wall organisation > pectin > rhamnogalacturonan I > modification and degradation > alpha-L-arabinofuranosidase activities (7); Cell wall organisation > pectin > rhamnogalacturonan I > modification and degradation > glycosyltransferase (MUCI70) (2)
